Organism: Pedobacter westerhofensis. Proteins placed by automatic annotation (unreviewed entries).

Sub-pathway: IMP from hypoxanthine
Step 1 of 1: hypoxanthine phosphoribosyltransferase (EC 2.4.2.8). Genes: SAMN06265348_106227 (A0A521DV91)
  GMP + diphosphate = guanine + 5-phospho-alpha-D-ribose 1-diphosphate [RHEA:25424]
  IMP + diphosphate = hypoxanthine + 5-phospho-alpha-D-ribose 1-diphosphate [RHEA:17973]

Pathway: IMP biosynthesis via salvage pathway (purine metabolism) in Pedobacter westerhofensis.
